Organism: Dioscorea dumetorum
Source: MapMan bin assignment (PLAZA 5.0)

Genes assigned to this bin (1):
- DDU256G0068

MapMan bin: Photosynthesis > photophosphorylation > cytochrome b6/f complex > assembly > assembly factor (HCF153)
Identifier: 1.1.2.9.3
Parent bin: Photosynthesis > photophosphorylation > cytochrome b6/f complex > assembly
